Organism: Hordeum vulgare

Inferred computationally, by protein orthology, from the curated rice pathway; names of forms and residue numbers follow that pathway's proteins.

Steps (the source gives no order; links and order are inferred where one step's product is used by another):

(1) Formation of FDML1:FDML2 heterodimer
LOC123412222 + Homologues of FDML2 => FDML1:FDML2 heterodimer
Compartment: cytosol
Where:
  Homologues of FDML2 = any of LOC123443902, LOC123443878, LOC123448048
  FDML1:FDML2 heterodimer = complex of LOC123412222, Homologues of FDML2
Next: step 2

(2) Translocation of FDML1:FDML2 heterodimer
FDML1:FDML2 heterodimer => FDML1:FDML2 heterodimer
Compartment: cytosol

(3) Translocation of Hd3a:14-3-3 protein heterotetramer
Hd3a:GF14C heterotetramer => Hd3a:GF14C heterotetramer
Compartment: cytosol
Where:
  Hd3a:GF14C heterotetramer = complex of 2 Ghost homologue of GF14C, 2 LOC123409685

(4) Formation of MADS14:MADS15 heterodimer
LOC123452274 + LOC123426357 => MADS14:MADS15 heterodimer
Compartment: nucleoplasm
Where:
  MADS14:MADS15 heterodimer = complex of LOC123452274, LOC123426357

Genes (7): LOC123409685, LOC123412222, LOC123426357, LOC123443878, LOC123443902, LOC123448048, LOC123452274

Pathway: Flower development
Plant Reactome R-HVU-9609102; GO: flower development (GO:0009908)

Part of: Reproductive structure development